# Pantothenate and CoA biosynthesis - Cellulosimicrobium cellulans
KEGG pathway cceu00770
Organism: Cellulosimicrobium cellulans (Prokaryotes > Bacteria > Actinomycetota > Cellulosimicrobium)
Genes are placed on KEGG's reference pathway by orthology. The organism may not use every step.
Class: Metabolism > Metabolism of cofactors and vitamins

Pantothenate biosynthesis, valine/L-aspartate => pantothenate (module M00119, complete in this genome)
1. L-Valine <=> 3-Methyl-2-oxobutanoic acid. L-Valine + 2-Oxoglutarate <=> 3-Methyl-2-oxobutanoic acid + L-Glutamate (R01214, EC 2.6.1.42). Catalysed by branched-chain amino acid aminotransferase: CBR64_01230, CBR64_17745.
2. 3-Methyl-2-oxobutanoic acid => 2-Dehydropantoate. 5,10-Methylenetetrahydrofolate + 3-Methyl-2-oxobutanoic acid + H2O <=> Tetrahydrofolate + 2-Dehydropantoate (R01226, EC 2.1.2.11). Catalysed by 3-methyl-2-oxobutanoate hydroxymethyltransferase: CBR64_20590.
3. 2-Dehydropantoate <=> (R)-Pantoate. (R)-Pantoate + NADP+ <=> 2-Dehydropantoate + NADPH + H+ (R02472, EC 1.1.1.169). Catalysed by 2-dehydropantoate 2-reductase: CBR64_09445.
4. New starting compound: L-Aspartate => beta-Alanine. L-Aspartate <=> beta-Alanine + CO2 (R00489, EC 4.1.1.11). Catalysed by aspartate 1-decarboxylase: CBR64_04060.
5. (R)-Pantoate + beta-Alanine => Pantothenate. ATP + (R)-Pantoate + beta-Alanine <=> AMP + Diphosphate + Pantothenate (R02473, EC 6.3.2.1). Catalysed by pantoate--beta-alanine ligase: CBR64_04065.

Coenzyme A biosynthesis, pantothenate => CoA (module M00120, complete in this genome)
1. Pantothenate => D-4'-Phosphopantothenate. ATP + Pantothenate <=> ADP + D-4'-Phosphopantothenate (R03018, EC 2.7.1.33). Catalysed by type I pantothenate kinase: CBR64_13695.
2. D-4'-Phosphopantothenate => (R)-4'-Phosphopantothenoyl-L-cysteine. CTP + D-4'-Phosphopantothenate + L-Cysteine <=> CMP + Diphosphate + (R)-4'-Phosphopantothenoyl-L-cysteine (R04231, EC 6.3.2.5). Catalysed by phosphopantothenoylcysteine decarboxylase / phosphopantothenate---cysteine ligase: CBR64_18270.
3. (R)-4'-Phosphopantothenoyl-L-cysteine => Pantetheine 4'-phosphate. (R)-4'-Phosphopantothenoyl-L-cysteine <=> Pantetheine 4'-phosphate + CO2 (R03269, EC 4.1.1.36). Catalysed by phosphopantothenoylcysteine decarboxylase / phosphopantothenate---cysteine ligase: CBR64_18270.
4. Pantetheine 4'-phosphate <=> Dephospho-CoA. ATP + Pantetheine 4'-phosphate <=> Diphosphate + Dephospho-CoA (R03035, EC 2.7.7.3). Catalysed by pantetheine-phosphate adenylyltransferase: CBR64_00870.
5. Dephospho-CoA => CoA. ATP + Dephospho-CoA <=> ADP + CoA (R00130, EC 2.7.1.24). Catalysed by dephospho-CoA kinase: CBR64_19210.

Further reactions
- 3-Aminopropanal => beta-Alanine. 3-Aminopropanal + NAD+ + H2O <=> beta-Alanine + NADH + H+ (R00904, EC 1.2.1.3). Catalysed by aldehyde dehydrogenase (NAD+): CBR64_15200.
- CoA + Apo-[acyl-carrier protein] => Acyl-carrier protein + Adenosine 3',5'-bisphosphate. CoA + Apo-[acyl-carrier protein] <=> Adenosine 3',5'-bisphosphate + Acyl-carrier protein (R01625, EC 2.7.8.7, 2.7.8.-). Catalysed by holo-[acyl-carrier protein] synthase: CBR64_13705; 4'-phosphopantetheinyl transferase: CBR64_08295.
- Pyruvate => (S)-2-Acetolactate. (S)-2-Acetolactate + CO2 <=> 2 Pyruvate (R00226, EC 2.2.1.6). Catalysed by acetolactate synthase I/II/III large subunit: CBR64_01260; acetolactate synthase I/III small subunit: CBR64_01255.
- (S)-2-Acetolactate => (R)-2,3-Dihydroxy-3-methylbutanoate. (R)-2,3-Dihydroxy-3-methylbutanoate + NADP+ <=> (S)-2-Acetolactate + NADPH + H+ (R04439, EC 1.1.1.86). Catalysed by ketol-acid reductoisomerase: CBR64_01250.
- (R)-2,3-Dihydroxy-3-methylbutanoate => 3-Methyl-2-oxobutanoic acid. (R)-2,3-Dihydroxy-3-methylbutanoate <=> 3-Methyl-2-oxobutanoic acid + H2O (R04441, EC 4.2.1.9). Catalysed by dihydroxy-acid dehydratase: CBR64_01315, CBR64_01325.
- 5,6-Dihydrouracil => 3-Ureidopropionate. 5,6-Dihydrouracil + H2O <=> 3-Ureidopropionate (R02269, EC 3.5.2.2). Catalysed by dihydropyrimidinase: CBR64_15255.
- 3-Ureidopropionate => beta-Alanine. 3-Ureidopropionate + H2O <=> beta-Alanine + CO2 + Ammonia (R00905, EC 3.5.1.6). Catalysed by beta-ureidopropionase: CBR64_15250.
- Pantetheine => Pantetheine 4'-phosphate. ATP + Pantetheine <=> ADP + Pantetheine 4'-phosphate (R02971, EC 2.7.1.33). Catalysed by type I pantothenate kinase: CBR64_13695.
- N-((R)-Pantothenoyl)-L-cysteine => (R)-4'-Phosphopantothenoyl-L-cysteine. ATP + N-((R)-Pantothenoyl)-L-cysteine <=> ADP + (R)-4'-Phosphopantothenoyl-L-cysteine (R04391, EC 2.7.1.33). Catalysed by type I pantothenate kinase: CBR64_13695.

Modules complete in this genome
- Valine/isoleucine biosynthesis, pyruvate => valine / 2-oxobutanoate => isoleucine (M00019)
- Pantothenate biosynthesis, valine/L-aspartate => pantothenate (M00119)
- Coenzyme A biosynthesis, pantothenate => CoA (M00120)
